# Various types of N-glycan biosynthesis - Lolium rigidum (rigid ryegrass)
KEGG pathway lrd00513
Organism: Lolium rigidum (rigid ryegrass) (Eukaryotes > Plants > Monocots > Grass family)
Projected from a reference pathway through KEGG orthologs, so not all of it need apply to this organism.
Class: Metabolism > Glycan biosynthesis and metabolism

[Reactions]
* (Glc)3 (GlcNAc)2 (Man)9 (PP-Dol)1 + Protein asparagine => Dolichyl diphosphate + (Glc)3 (GlcNAc)2 (Man)9 (Asn)1. Protein asparagine + G00008 <=> Dolichyl diphosphate + G00009 (R05976, EC 2.4.99.18). Catalysed by dolichyl-diphosphooligosaccharide---protein glycosyltransferase: 124661632, 124673880, 124706833; dolichyl-diphosphooligosaccharide---protein glycosyltransferase subunit 2 (ribophorin II): 124665671; dolichyl-diphosphooligosaccharide---protein glycosyltransferase subunit DDOST/WBP1: 124680363; dolichyl-diphosphooligosaccharide---protein glycosyltransferase subunit MAGT1/TUSC3: 124702735.
* (GlcNAc)2 (Man)8 (Asn)1 => (GlcNAc)2 (Man)5 (Asn)1. G10694 + 3 H2O <=> G00012 + 3 D-Mannose (R12479, EC 3.2.1.113). Catalysed by mannosyl-oligosaccharide alpha-1,2-mannosidase: 124673830.
* (GlcNAc)2 (Man)5 (Asn)1 => (GlcNAc)3 (Man)5 (Asn)1. UDP-N-acetyl-D-glucosamine + G00012 <=> UDP + G00013 (R05983, EC 2.4.1.101). Catalysed by alpha-1,3-mannosyl-glycoprotein beta-1,2-N-acetylglucosaminyltransferase: 124689274.
* (GlcNAc)3 (Man)3 (Asn)1 => (GlcNAc)4 (Man)3 (Asn)1. UDP-N-acetyl-D-glucosamine + G00014 <=> UDP + G00015 (R05985, EC 2.4.1.143). Catalysed by alpha-1,6-mannosyl-glycoprotein beta-1,2-N-acetylglucosaminyltransferase: 124659499.
* UDP-N-acetyl-D-glucosamine + N-Acetyl-D-glucosaminyldiphosphodolichol <=> UDP + N,N'-Chitobiosyldiphosphodolichol (R05970, EC 2.4.1.141). Catalysed by beta-1,4-N-acetylglucosaminyltransferase: 124677845; beta-1,4-N-acetylglucosaminyltransferase: 124690251.
* GDP-D-mannose + G00003 <=> GDP + G00004 (R05973, EC 2.4.1.132). Catalysed by alpha-1,3/alpha-1,6-mannosyltransferase: 124675349.
* G00005 + GDP-D-mannose <=> G10526 + GDP (R06127, EC 2.4.1.131). Catalysed by alpha-1,2-mannosyltransferase: 124652961.
* G10526 + GDP-D-mannose <=> G00006 + GDP (R06128, EC 2.4.1.131). Catalysed by alpha-1,2-mannosyltransferase: 124652961.
* GDP-D-mannose + G00004 <=> GDP + G00005 (R06238, EC 2.4.1.257). Catalysed by alpha-1,3/alpha-1,6-mannosyltransferase: 124675349.
* Dolichyl phosphate D-mannose + G00006 <=> Dolichyl phosphate + G10595 (R06258, EC 2.4.1.258). Catalysed by alpha-1,3-mannosyltransferase: 124665757.
* Dolichyl phosphate D-mannose + G10596 <=> Dolichyl phosphate + G10597 (R06260, EC 2.4.1.260). Catalysed by alpha-1,6-mannosyltransferase: 124677969.
* Dolichyl phosphate D-mannose + G10597 <=> Dolichyl phosphate + G00007 (R06261, EC 2.4.1.261). Catalysed by alpha-1,2-mannosyltransferase: 124662715.

[Interactions and regulation (reference wiring, genes placed by orthology)]
* 124673830 [MAN1A_C] is linked to 124689274 [MGAT1] (relation type not given).
* 124685403 [GALT1] is linked to 124653465 [FUT13] (relation type not given).
* 124653465 [FUT13] is linked to 124670264 [HEXA_B]/124706939 [HEXA_B] (relation type not given).

[Other genes on the map]
* 124670264: beta-hexosaminidase 2-like [K12373; EC 3.2.1.52]
* 124706939: beta-hexosaminidase 1-like [K12373; EC 3.2.1.52]
* 124653465: alpha-1,4-fucosyltransferase [K14412; EC 2.4.1.65]
* 124685403: beta-1,3-galactosyltransferase GALT1-like [K14413; EC 2.4.1.-]

[Modules complete in this genome]
* N-glycosylation by oligosaccharyltransferase (M00072)
